MapMan bin: Carbohydrate metabolism > starch metabolism > degradation
Species: Fragaria vesca
Database: MapMan bin assignment (PLAZA 5.0)
Identifier: 3.2.3
Parent bin: Carbohydrate metabolism > starch metabolism
Child terms with annotated genes: Carbohydrate metabolism > starch metabolism > degradation > phosphorylation (4); Carbohydrate metabolism > starch metabolism > degradation > dephosphorylation (3); Carbohydrate metabolism > starch metabolism > degradation > hydrolysis and phosphorolysis (14); Carbohydrate metabolism > starch metabolism > degradation > sugar translocation (2); Carbohydrate metabolism > starch metabolism > degradation > maltose metabolism (3)

Carbohydrate metabolism > starch metabolism > degradation > phosphorylation (4):
FvH4_5g34193, FvH4_2g37530, FvH4_4g25800, FvH4_4g12510

Carbohydrate metabolism > starch metabolism > degradation > dephosphorylation (3):
FvH4_6g50790 FvH4_7g06850 FvH4_7g25650

Carbohydrate metabolism > starch metabolism > degradation > hydrolysis and phosphorolysis (14):
FvH4_1g22230, FvH4_2g06030, FvH4_2g37840, FvH4_3g29220, FvH4_4g05230, FvH4_4g17180, FvH4_4g30370, FvH4_4g31910, FvH4_5g20800, FvH4_5g36440, FvH4_6g46930, FvH4_6g47260, FvH4_7g14220, FvH4_7g18370

Carbohydrate metabolism > starch metabolism > degradation > sugar translocation (2):
- FvH4_1g25970
- FvH4_7g34281

Carbohydrate metabolism > starch metabolism > degradation > maltose metabolism (3):
- FvH4_1g29260
- FvH4_3g08650
- FvH4_3g37910
